Organism: Solanum lycopersicum
Source: MapMan bin assignment (PLAZA 5.0)

Genes assigned to this bin (1):
- LOC101246787 (mannosyl-oligosaccharide 1,2-alpha-mannosidase MNS3-like)

MapMan bin: Protein homeostasis > protein quality control > ER Quality Control (ERQC) machinery > calnexin/calreticulin chaperone system > alpha-1,2 mannosidase (MNS)
Identifier: 19.1.1.1.3
Parent bin: Protein homeostasis > protein quality control > ER Quality Control (ERQC) machinery > calnexin/calreticulin chaperone system
